L-aspartate degradation II

Organism: Arabidopsis lyrata
Source: AlyrataCyc enzyme list, placed on PMN pathways by enzyme name (computationally predicted pathway/genome database)

Steps:
1. L-aspartate + 2-oxoglutarate <=> oxaloacetate + L-glutamate (EC 2.6.1.1; ASPAMINOTRANS-RXN)
   enzyme: aspartate transaminase, encoded by AL7G19900, AL6G31060, AL5G29260, AL6G22190, AL5G24220, AL6G32390, AL4G26000, AL4G11730, AL2G28140, AL2G12690, AL2G12970, AL2G12990, AL891U10020, AL4G11630, AL1G23820, AL8G25940
2. oxaloacetate + NADH + H+ <=> (S)-malate + NAD+ (EC 1.1.1.37; MALATE-DEH-RXN)
   enzyme: malate dehydrogenase, encoded by AL6G37810, AL6G22390, AL6G52860, AL6G20090, AL3G48320, AL3G27360, AL3G45400, AL5G26750, AL2G41810, AL1G14020, AL8G34430, AL1G61640, AL4G12310, AL8G17050, AL8G32550

Genes (31): AL7G19900, AL6G31060, AL5G29260, AL6G22190, AL5G24220, AL6G32390, AL4G26000, AL4G11730, AL2G28140, AL2G12690, AL2G12970, AL2G12990, AL891U10020, AL4G11630, AL1G23820, AL8G25940, AL6G37810, AL6G22390, AL6G52860, AL6G20090, AL3G48320, AL3G27360, AL3G45400, AL5G26750, AL2G41810, AL1G14020, AL8G34430, AL1G61640, AL4G12310, AL8G17050, AL8G32550

Identifier: MALATE-ASPARTATE-SHUTTLE-PWY
Pathway class: Generation of Precursor Metabolites and Energy
Evidence in the reference record: computational

Summary (from the reference record of this pathway):
In this eukaryotic route of aspartate degradation, aspartate is converted to malate as part of the reversible malate-aspartate shuttle. This pathway spans the mitochondrial and cytoplasmic spaces, transferring reducing equivalents across the mitochondrial membrane. It is one of several shuttle mechanisms used to transfer electrons from cytosolic NADH produced by glycolysis into the mitochondrion, because NADH itself cannot cross the inner mitochondrial membrane. Inside the mitochondrion, NADH can be oxidized by the electron transport chain to produce ATP.

In the cytosolic reactions of this shuttle shown here, oxaloacetate produced by transamination of aspartate is reduced to malate by electrons from NADH. Malate is transported into the mitochondrial matrix via the malate-α-ketoglutarate carrier. There, malate is oxidized by NAD+ back to oxaloacetate, forming NADH. Mitochondrial oxaloacetate (which also does not readily cross the inner mitochondrial membrane) is transaminated to aspartate, which can be transported back to the cytosol via the glutamate-aspartate carrier. In the cytosol, oxaloacetate is regenerated by transamination of aspartate. Because this shuttle is reversible, electrons from NADH are brought into the mitochondrion when the NADH/NAD+ ratio is higher in the cytosol than in the mitochondrial matrix. The malate-aspartate shuttle yields approximately 3 molecules of ATP per molecule of cytosolic NADH [Voet04].

In mammals, this shuttle is found in liver, heart and kidney. The malate-aspartate shuttle may be present in fungi [PMID 14622413]. In plants, however, a malate/oxaloacetate shuttle has been described [PMID 14671011].

In another route of aspartate degradation in eukaryotes and prokaryotes, aspartate is converted to the corresponding keto acid, oxaloacetate (a TCA cycle I (prokaryotic) intermediate), by the transamination reaction shown here (see pathway L-aspartate degradation I). This reversible reaction also biosynthesizes aspartate (see pathway L-aspartate biosynthesis). In addition, aspartate is a precursor for many other compounds including lysine, threonine, methionine and NAD+ (see aspartate superpathway and pathway L-aspartate biosynthesis). In mammals and most land vertebrates, aspartate can also be degraded by entering the urea cycle at the point of citrulline, and is ultimately converted to fumarate (see pathway urea cycle). In prokaryotes, aspartate can be degraded to fumarate by aspartate ammonia-lyase (see pathway L-glutamate degradation II).
